Protoheme biosynthesis in Ananas comosus

Class: Porphyrin-containing compound metabolism. Proteins placed by automatic annotation (unreviewed entries).

Sub-pathway: protoheme from protoporphyrin-IX
Step 1 of 1: protoporphyrin ferrochelatase (EC 4.98.1.1). Genes: LOC109726407 (A0A6P5GUN1), LOC109728640 (A0A6P5HLA4)
  heme b + 2 H(+) = protoporphyrin IX + Fe(2+) [RHEA:22584]
